RNA processing > pre-mRNA splicing > U2-type-intron-specific major spliceosome > U2 small nuclear ribonucleoprotein particle (snRNP) > U2AF pre-RNA splicing auxiliary factor heterodimer > small subunit U2AF1/U2AF35
Utricularia gibba, MapMan bin assignment (PLAZA 5.0)

Identifier: 16.2.1.2.11.1
Parent bin: RNA processing > pre-mRNA splicing > U2-type-intron-specific major spliceosome > U2 small nuclear ribonucleoprotein particle (snRNP) > U2AF pre-RNA splicing auxiliary factor heterodimer

Genes assigned to this bin (5):
- unitig_0.g1493
- unitig_22.g6647
- unitig_578.g16244
- unitig_747.g21964
- unitig_8.g3291
